sjapgem S.japonica carotenoid curated: glycine betaine degradation I
Organism: Saccharina japonica
3 reactions and 5 genes.

1. betaine-homocysteine S-methyltransferase
   L-homocysteine + glycine betaine -> L-methionine + N,N-dimethylglycine  (cytosol)
   Genes: SJ07112

2. 5,10-methylenetetrahydrofolate:glycine hydroxymethyltransferase
   a tetrahydrofolate + L-serine <-> glycine + a 5,10-methylene-tetrahydrofolate + H2O  (cytosol)
   Genes: (SJ15530) or (SJ03668)

3. L-serine ammonia-lyase
   L-serine -> 2-aminoprop-2-enoate + H2O  (cytosol)
   Genes: (SJ08066) or (SJ15468)